Endocytosis - Epargyreus clarus
KEGG pathway eclr04144
Organism: Epargyreus clarus (Eukaryotes > Animals > Insects > Lepidoptera)
The steps and any description are KEGG's general ones. This genome's genes are matched to them by orthology.
Only part of this genome's gene assignments is listed here.
Class: Cellular Processes > Transport and catabolism

Interactions and regulation (reference wiring, genes placed by orthology):
  babo phosphorylates Smox.
  The complex of EndoA + Cbl binds Egfr.
  The complex of lqf + Eps-15 binds Egfr.
  Cbl group (Cbl, Nedd4, 140744708 [MDM2], 140751532 [TRAF6]) ubiquitinates Egfr.
  Src64B phosphorylates 140749233 [CAV3].
  Vps45 binds Rbsn-5.
  Rbsn-5 binds Past1.
  Past1 binds Rip11.
  Rip11 binds Rab11.
  Chmp1 binds Vps2.

Genes:
  PIP5K59B (140748462): 1-phosphatidylinositol-4-phosphate 5-kinase [K00889; EC 2.7.1.68]
  Gprk1 (140757458): beta-adrenergic-receptor kinase [K00910; EC 2.7.11.15]
  Pld (140751538): phospholipase D1/2 [K01115; EC 3.1.4.4]
  shi (140746860): dynamin 1/3 [K01528; EC 3.6.5.5]
  140751532: TNF receptor-associated factor 6 [K03175; EC 2.3.2.27]
  140750781: heat shock protein 68-like [K03283]
  baz (140753568): partitioning defective protein 3 [K04237]
  Egfr (140743417): epidermal growth factor receptor [K04361; EC 2.7.10.1]
  Cdc42 (140743628): cell division control protein 42 [K04393]
  140746960: beta-arrestin [K04439]
  krz (140750227): beta-arrestin [K04439]
  Rho1 (140752348): Ras homolog gene family, member A [K04513]
  Chc (140746169): clathrin heavy chain [K04646]
  babo (140743410): TGF-beta receptor type-1 [K04674; EC 2.7.11.30]
  Cbl (140745861): E3 ubiquitin-protein ligase CBL [K04707; EC 2.3.2.27]
  Src64B (140756232): tyrosine-protein kinase Src [K05704; EC 2.7.10.2]
  Arpc5 (140748075): actin related protein 2/3 complex, subunit 5 [K05754]
  Arpc4 (140746168): actin related protein 2/3 complex, subunit 4 [K05755]
  Arpc3A (140746346): actin related protein 2/3 complex, subunit 3 [K05756]
  Arpc1 (140755886): actin related protein 2/3 complex, subunit 1A/1B [K05757]
  Arpc2 (140754176): actin related protein 2/3 complex, subunit 2 [K05758]
  aPKC (140754143): atypical protein kinase C iota type [K06069; EC 2.7.11.13]
  par-6 (140756348): partitioning defective protein 6 [K06093]
  140744708: E3 ubiquitin-protein ligase Mdm2 [K06643; EC 2.3.2.27]
  Rab5 (140748311): Ras-related protein Rab-5B [K07888]
  Rab7 (140747541): Ras-related protein Rab-7A [K07897; EC 3.6.5.2]
  Rab8 (140742698): Ras-related protein Rab-8A [K07901]
  Rab10 (140756296): Ras-related protein Rab-10 [K07903]
  Rab11 (140757904): Ras-related protein Rab-11A [K07904]
  Arf79F (140757425): ADP-ribosylation factor 1/2 [K07937]
  Arf102F (140753697): ADP-ribosylation factor 4 [K07939]
  Arf51F (140750568): ADP-ribosylation factor 6 [K07941]
  Gprk2 (140745790): G protein-coupled receptor kinase [K08291; EC 2.7.11.16]
  cpa (140752209): F-actin-capping protein subunit alpha [K10364]
  cpb (140754139): F-actin-capping protein subunit beta [K10365]
  Khc (140752966): kinesin family member 5 (plus-end-directed kinesin ATPase) [K10396; EC 5.6.1.3]
  Nedd4 (140752590): E3 ubiquitin-protein ligase NEDD4 [K10591; EC 2.3.2.26]
  EndoA (140748969): endophilin-A [K11247]
  AP-2alpha (140757440): AP-2 complex subunit alpha [K11824]
  AP-2mu (140757255): AP-2 complex subunit mu-1 [K11826]
  AP-2sigma (140742598): AP-2 complex subunit sigma-1 [K11827]
  140750421: STAM-binding protein [K11866; EC 3.4.19.12]
  Hrs (140744266): hepatocyte growth factor-regulated tyrosine kinase substrate [K12182]
  TSG101 (140752193): ESCRT-I complex subunit TSG101 [K12183]
  Vps28 (140756361): ESCRT-I complex subunit VPS28 [K12184]
  Vps37B (140746229): ESCRT-I complex subunit VPS37 [K12185]
  Vsp37A (140756925): ESCRT-I complex subunit VPS37 [K12185]
  lsn (140754302): ESCRT-II complex subunit VPS22 [K12188]
  Vps36 (140751811): ESCRT-II complex subunit VPS36 [K12190]
  Vps2 (140754416): charged multivesicular body protein 2A [K12191]
  Vps20 (140744221): charged multivesicular body protein 6 [K12195]
  Chmp1 (140751008): charged multivesicular body protein 1 [K12197]
  Vps60 (140750089): charged multivesicular body protein 5 [K12198]
  lqf (140744581): epsin [K12471]
  Eps-15 (140752124): epidermal growth factor receptor substrate 15 [K12472]
  Dab (140752366): disabled homolog 2 [K12475]
  Vps45 (140746069): vacuolar protein sorting-associated protein 45 [K12479]
  Rbpn-5 (140757675): Rab GTPase-binding effector protein 1 [K12480]
  Rbsn-5 (140753363): rabenosyn-5 [K12481]
  140742252: RUN and FYVE domain-containing protein 1/2 [K12482]
  Past1 (140745587): EH domain-containing protein 1 [K12483]
  Rip11 (140753799): Rab11 family-interacting protein 1/2/5 [K12484]
  140756342: stromal membrane-associated protein [K12486]
  Git (140753361): G protein-coupled receptor kinase interactor 2 [K12487]
  Asap (140754525): Arf-GAP with SH3 domain, ANK repeat and PH domain-containing protein [K12488]
  CenB1A (140757340): Arf-GAP with coiled-coil, ANK repeat and PH domain-containing protein [K12489]
  CenG1A (140750476): Arf-GAP with GTPase, ANK repeat and PH domain-containing protein 1/3/4/5/6/9/11 [K12491]
  ArfGAP1 (140743495): ADP-ribosylation factor GTPase-activating protein 1 [K12492]
  ArfGAP3 (140754347): ADP-ribosylation factor GTPase-activating protein 2/3 [K12493]
  Efa6 (140750426): PH and SEC7 domain-containing protein [K12494]
  siz (140754862): IQ motif and SEC7 domain-containing protein [K12495]
  140749233: caveolin 3 [K12959]
  Arp2 (140745942): actin-related protein 2 [K17260]
  140750073: sorting nexin-4 [K17919]
  step (140744264): cytohesin [K18441]
  Sec71 (140755885): brefeldin A-inhibited guanine nucleotide-exchange protein [K18442]
  garz (140753817): Golgi-specific brefeldin A-resistance guanine nucleotide exchange factor 1 [K18443]
  140744503: WASH complex subunit 1 [K18461]
  CCDC53 (140749454): WASH complex subunit 3 [K18463]
  Strump (140755738): WASH complex subunit 5 [K18464]
  SWIP (140749910): WASH complex subunit 4 [K18465]
  Vps26 (140745876): vacuolar protein sorting-associated protein 26A/B [K18466]
  Vps29 (140746420): vacuolar protein sorting-associated protein 29 [K18467]
  Vps35 (140756341): vacuolar protein sorting-associated protein 35 [K18468]
  Arp3 (140752197): actin-related protein 3 [K18584]
  140752346: maspardin [K19367]
  Ist1 (140751122): vacuolar protein sorting-associated protein IST1 [K19476]
  Smox (140748729): mothers against decapentaplegic homolog 3 [K23605]
  140747192: neural Wiskott-Aldrich syndrome protein [K23612]
